Pathway: Polyketide sugar unit biosynthesis - Tunturiibacter psychrotolerans
KEGG pathway tpsc00523
Organism: Tunturiibacter psychrotolerans (Prokaryotes > Bacteria > Acidobacteriota > Tunturiibacter)
Derived from the reference map by orthology, which does not show that the pathway is active here.
Only part of this genome's gene assignments is listed here.
Class: Metabolism > Metabolism of terpenoids and polyketides

[dTDP-L-Rha biosynthesis, Glc-1P => dTDP-L-Rha (module M00793, complete in this genome)]
1. D-Glucose 1-phosphate => dTDP-glucose. dTTP + D-Glucose 1-phosphate <=> Diphosphate + dTDP-glucose (R02328, EC 2.7.7.24). Catalysed by glucose-1-phosphate thymidylyltransferase: rfbA (RBB77_05340).
2. dTDP-glucose => dTDP-4-oxo-6-deoxy-D-glucose. dTDP-glucose <=> dTDP-4-oxo-6-deoxy-D-glucose + H2O (R06513, EC 4.2.1.46). Catalysed by dTDP-glucose 4,6-dehydratase: RBB77_18850.
3. dTDP-4-oxo-6-deoxy-D-glucose <=> dTDP-4-dehydro-beta-L-rhamnose (R06514, EC 5.1.3.13). Catalysed by dTDP-4-dehydrorhamnose 3,5-epimerase: rfbC (RBB77_05355), rfbC (RBB77_18800).
4. dTDP-4-dehydro-beta-L-rhamnose => dTDP-L-rhamnose. dTDP-L-rhamnose + NADP+ <=> dTDP-4-dehydro-beta-L-rhamnose + NADPH + H+ (R02777, EC 1.1.1.133). Catalysed by dTDP-4-dehydrorhamnose reductase: rfbD (RBB77_05345).

[Modules complete in this genome]
dTDP-L-Rha biosynthesis, Glc-1P => dTDP-L-Rha (M00793)
